L-methionine biosynthesis via de novo pathway in Pontiella desulfatans

Class: Amino-acid biosynthesis. Proteins placed by automatic annotation (unreviewed entries).

Sub-pathway: L-homoserine from L-aspartate
Step 1 of 3: aspartate kinase (EC 2.7.2.4). Genes: yclM (PDESU_03006, A0A6C2U4K1)
  L-aspartate + ATP = 4-phospho-L-aspartate + ADP [RHEA:23776]
Step 2 of 3: aspartate-semialdehyde dehydrogenase (EC 1.2.1.11). Genes: asd_1 (PDESU_02785, A0A6C2U4A4)
  L-aspartate 4-semialdehyde + phosphate + NADP(+) = 4-phospho-L-aspartate + NADPH + H(+) [RHEA:24284]

Sub-pathway: L-methionine from L-homocysteine (MetH route)
Step 1 of 1: methionine synthase (EC 2.1.1.13). Genes: metH_2 (PDESU_05103, A0A6C2U8S0)
  (6S)-5-methyl-5,6,7,8-tetrahydrofolate + L-homocysteine = (6S)-5,6,7,8-tetrahydrofolate + L-methionine [RHEA:11172]

Sub-pathway: O-acetyl-L-homoserine from L-homoserine
Step 1 of 1: homoserine O-acetyltransferase (EC 2.3.1.31). Genes: metX (PDESU_02930, A0A6C2U3J7)
  L-homoserine + acetyl-CoA = O-acetyl-L-homoserine + CoA [RHEA:13701]

Not placed at a step:
Other members. Genes: hom (PDESU_03007, A0A6C2U3J8)
